A KEGG organism pathway
Organism: Swingsia samuiensis (Prokaryotes > Bacteria > Alphaproteobacteria > Swingsia)
Projected from a reference pathway through KEGG orthologs, so not all of it need apply to this organism.

Reaction sequence 1
(1) L-Glutamate => N-Acetyl-L-glutamate. Acetyl-CoA + L-Glutamate <=> CoA + N-Acetyl-L-glutamate (R00259, EC 2.3.1.1). Catalysed by glutamate N-acetyltransferase / amino-acid N-acetyltransferase: argJ (E3D00_06690).
(2) N-Acetyl-L-glutamate => N-Acetyl-L-glutamate 5-phosphate. ATP + N-Acetyl-L-glutamate <=> ADP + N-Acetyl-L-glutamate 5-phosphate (R02649, EC 2.7.2.8). Catalysed by acetylglutamate kinase: argB (E3D00_08155).
(3) N-Acetyl-L-glutamate 5-phosphate => N-Acetyl-L-glutamate 5-semialdehyde. N-Acetyl-L-glutamate 5-semialdehyde + Orthophosphate + NADP+ <=> N-Acetyl-L-glutamate 5-phosphate + NADPH + H+ (R03443, EC 1.2.1.38). Catalysed by N-acetyl-gamma-glutamyl-phosphate reductase: argC (E3D00_06270).
(4) N-Acetyl-L-glutamate 5-semialdehyde => N-Acetylornithine. N-Acetylornithine + 2-Oxoglutarate <=> N-Acetyl-L-glutamate 5-semialdehyde + L-Glutamate (R02283, EC 2.6.1.11). Catalysed by acetylornithine/N-succinyldiaminopimelate aminotransferase: E3D00_03690.
(5) N-Acetylornithine => L-Ornithine. N-Acetylornithine + H2O <=> Acetate + L-Ornithine (R00669, EC 3.5.1.16). Catalysed by acetylornithine deacetylase: argE (E3D00_09930). Alternatively: N-Acetylornithine + L-Glutamate <=> L-Ornithine + N-Acetyl-L-glutamate (R02282, EC 2.3.1.35). Catalysed by glutamate N-acetyltransferase / amino-acid N-acetyltransferase: argJ.

Reaction sequence 2
(1) Carbamoyl phosphate + L-Ornithine => L-Citrulline. Carbamoyl phosphate + L-Ornithine <=> Orthophosphate + L-Citrulline (R01398, EC 2.1.3.3). Catalysed by ornithine carbamoyltransferase: argF (E3D00_03695).
(2) L-Citrulline + L-Aspartate => N-(L-Arginino)succinate. ATP + L-Citrulline + L-Aspartate <=> AMP + Diphosphate + N-(L-Arginino)succinate (R01954, EC 6.3.4.5). Catalysed by argininosuccinate synthase: E3D00_01420.
(3) N-(L-Arginino)succinate => L-Arginine + Fumarate. N-(L-Arginino)succinate <=> Fumarate + L-Arginine (R01086, EC 4.3.2.1). Catalysed by argininosuccinate lyase: argH (E3D00_08705).

Further reactions
N-Acetyl-L-citrulline => L-Citrulline. N-Acetyl-L-citrulline + H2O <=> Acetate + L-Citrulline (R09107, EC 3.5.1.16). Catalysed by acetylornithine deacetylase: argE.
Ammonia => L-Glutamine. ATP + L-Glutamate + Ammonia <=> ADP + Orthophosphate + L-Glutamine (R00253, EC 6.3.1.2). Catalysed by glutamine synthetase: glnA (E3D00_04665).
L-Glutamine => Ammonia. L-Glutamine + H2O <=> L-Glutamate + Ammonia (R00256, EC 3.5.1.2). Catalysed by glutaminase: E3D00_09190; phosphoribosylformylglycinamidine synthase subunit PurQ / glutaminase: purQ (E3D00_09880).
2-Oxoglutarate => L-Glutamate. L-Aspartate + 2-Oxoglutarate <=> Oxaloacetate + L-Glutamate (R00355, EC 2.6.1.1). Catalysed by aspartate aminotransferase: E3D00_00960, E3D00_00965.

Name of this pathway: Arginine biosynthesis - Swingsia samuiensis
KEGG pathway ssam00220
Class: Metabolism > Amino acid metabolism

Modules complete in this genome
Ornithine biosynthesis, glutamate => ornithine (M00028)
Arginine biosynthesis, ornithine => arginine (M00844)
